Sulfur metabolism - Thermoplasmatales archaeon BRNA1
KEGG pathway tar00920
Organism: Thermoplasmatales archaeon BRNA1 (Prokaryotes > Archaea > Thermoplasmatota > unclassified Thermoplasmatales)
Derived from the reference map by orthology, which does not show that the pathway is active here.
Only part of this genome's gene assignments is listed here.
Class: Metabolism > Energy metabolism

Reactions
* L-Homoserine => O-Succinyl-L-homoserine. Succinyl-CoA + L-Homoserine <=> CoA + O-Succinyl-L-homoserine (R01777, EC 2.3.1.46). Catalysed by homoserine O-succinyltransferase/O-acetyltransferase: TALC_00650.

Other genes on the map
* TALC_00928: hypothetical protein [K15553]
